GDP-L-fucose biosynthesis via de novo pathway in Pedobacter insulae

Class: Nucleotide-sugar biosynthesis. Proteins placed by automatic annotation (unreviewed entries).

Sub-pathway: GDP-L-fucose from GDP-alpha-D-mannose
Step 2 of 2: GDP-L-fucose synthase (EC 1.1.1.271). Genes: fcl (SAMN04489864_101343, A0A1I2TDQ6)
  GDP-beta-L-fucose + NADP(+) = GDP-4-dehydro-alpha-D-rhamnose + NADPH + H(+) [RHEA:18885]
